# One carbon pool by folate - Xenorhabdus bovienii CS03
KEGG pathway xbv00670
Organism: Xenorhabdus bovienii CS03 (Prokaryotes > Bacteria > Enterobacteria > Xenorhabdus)
Derived from the reference map by orthology, which does not show that the pathway is active here.
Class: Metabolism > Metabolism of cofactors and vitamins

[Betaine biosynthesis, choline => betaine (module M00555, complete in this genome)]
1) Choline => Betaine aldehyde. Choline + Acceptor <=> Betaine aldehyde + Reduced acceptor (R01025, EC 1.1.99.1). Catalysed by choline dehydrogenase: betA (XBW1_3663).
2) Betaine aldehyde => Betaine. Betaine aldehyde + NAD+ + H2O <=> Betaine + NADH + 2 H+ (R02565, EC 1.2.1.8). Catalysed by betaine-aldehyde dehydrogenase: XBW1_0096, betB (XBW1_3662). Alternatively: Betaine aldehyde + NADP+ + H2O <=> Betaine + NADPH + 2 H+ (R02566, EC 1.2.1.8). Catalysed by betaine-aldehyde dehydrogenase: XBW1_0096, betB.

[Cysteine biosynthesis, homocysteine + serine => cysteine (module M00338, complete in this genome)]
1) L-Serine + L-Homocysteine => L-Cystathionine. L-Serine + L-Homocysteine <=> L-Cystathionine + H2O (R01290, EC 4.2.1.22). Catalysed by cystathionine beta-synthase: XBW1_3932.
2) L-Cystathionine => L-Cysteine. L-Cystathionine + H2O <=> L-Cysteine + Ammonia + 2-Oxobutanoate (R01001, EC 4.4.1.1). Catalysed by cystathionine gamma-lyase: metC (XBW1_3931).

[C1-unit interconversion, prokaryotes (module M00140, partly present)]
1) Tetrahydrofolate <=> 5,10-Methylenetetrahydrofolate. 5,10-Methylenetetrahydrofolate + Glycine + H2O <=> Tetrahydrofolate + L-Serine (R00945, EC 2.1.2.1). Catalysed by glycine hydroxymethyltransferase: glyA (XBW1_1771).
2) 5,10-Methylenetetrahydrofolate <=> 5,10-Methenyltetrahydrofolate. 5,10-Methylenetetrahydrofolate + NADP+ <=> 5,10-Methenyltetrahydrofolate + NADPH (R01220, EC 1.5.1.5). Catalysed by methylenetetrahydrofolate dehydrogenase (NADP+) / methenyltetrahydrofolate cyclohydrolase: folD (XBW1_0876).
3) 5,10-Methenyltetrahydrofolate <=> 10-Formyltetrahydrofolate. 5,10-Methenyltetrahydrofolate + H2O <=> 10-Formyltetrahydrofolate + H+ (R01655, EC 3.5.4.9). Catalysed by methylenetetrahydrofolate dehydrogenase (NADP+) / methenyltetrahydrofolate cyclohydrolase: folD.
4) 10-Formyltetrahydrofolate <=> Tetrahydrofolate. Reaction R00943. No gene is listed for this step.

[Further reactions]
  L-Methionine => S-Adenosyl-L-methionine. Orthophosphate + Diphosphate + S-Adenosyl-L-methionine <=> ATP + L-Methionine + H2O (R00177, EC 2.5.1.6). Catalysed by S-adenosylmethionine synthetase: metK (XBW1_3947).
  Tetrahydrofolate <=> 5,10-Methylenetetrahydrofolate. [Protein]-S8-aminomethyldihydrolipoyllysine + Tetrahydrofolate <=> Dihydrolipoylprotein + 5,10-Methylenetetrahydrofolate + Ammonia (R04125, EC 2.1.2.10). Catalysed by glycine cleavage system T protein (aminomethyltransferase): gcvT (XBW1_3873).
  5,10-Methylenetetrahydrofolate <=> Dihydrofolate. dUMP + 5,10-Methylenetetrahydrofolate <=> Dihydrofolate + dTMP (R02101, EC 2.1.1.45). Catalysed by thymidylate synthase: thyA (XBW1_4214).
  Dihydrofolate <=> Tetrahydrofolate. Tetrahydrofolate + NAD+ <=> Dihydrofolate + NADH + H+ (R00936, EC 1.5.1.3). Catalysed by dihydrofolate reductase: folA (XBW1_0683).
  Dihydrofolate <=> Tetrahydrofolate. Tetrahydrofolate + NADP+ <=> Dihydrofolate + NADPH + H+ (R00939, EC 1.5.1.3). Catalysed by dihydrofolate reductase: folA.
  5,10-Methylenetetrahydrofolate => 5-Methyltetrahydrofolate. 5-Methyltetrahydrofolate + NAD+ <=> 5,10-Methylenetetrahydrofolate + NADH + H+ (R07168, EC 1.5.1.54). Catalysed by methylenetetrahydrofolate reductase (NADH): metF (XBW1_4623).
  5,10-Methenyltetrahydrofolate => Folinic acid. Folinic acid <=> 5,10-Methenyltetrahydrofolate + H2O (R02300, EC 2.1.2.10). Catalysed by glycine cleavage system T protein (aminomethyltransferase): gcvT.
  Folinic acid => 5,10-Methenyltetrahydrofolate. ATP + Folinic acid + H+ <=> ADP + Orthophosphate + 5,10-Methenyltetrahydrofolate (R02301, EC 6.3.3.2). Catalysed by 5-formyltetrahydrofolate cyclo-ligase: XBW1_3879.
  5,10-Methenyltetrahydrofolate => Tetrahydrofolate. 5'-Phosphoribosylglycinamide + 5,10-Methenyltetrahydrofolate + H2O <=> 5'-Phosphoribosyl-N-formylglycinamide + Tetrahydrofolate (R04326, EC 2.1.2.2). Catalysed by phosphoribosylglycinamide formyltransferase 1: purN (XBW1_2404), XBW1_4008.
  10-Formyltetrahydrofolate => Tetrahydrofolate. 10-Formyltetrahydrofolate + H2O <=> Formate + Tetrahydrofolate (R00944, EC 3.5.1.10). Catalysed by formyltetrahydrofolate deformylase: purU (XBW1_2231).
  10-Formyltetrahydrofolate <=> Tetrahydrofolate. 10-Formyltetrahydrofolate + 5'-Phosphoribosylglycinamide <=> Tetrahydrofolate + 5'-Phosphoribosyl-N-formylglycinamide (R04325, EC 2.1.2.2). Catalysed by phosphoribosylglycinamide formyltransferase 1: purN, XBW1_4008.
  10-Formyltetrahydrofolate <=> Tetrahydrofolate. 10-Formyltetrahydrofolate + 1-(5'-Phosphoribosyl)-5-amino-4-imidazolecarboxamide <=> Tetrahydrofolate + 1-(5'-Phosphoribosyl)-5-formamido-4-imidazolecarboxamide (R04560, EC 2.1.2.3). Catalysed by phosphoribosylaminoimidazolecarboxamide formyltransferase / IMP cyclohydrolase: purH (XBW1_0442).
  Folate => Tetrahydrofolate. Tetrahydrofolate + 2 NAD+ <=> Folate + 2 NADH + 2 H+ (R00937, EC 1.5.1.3). Catalysed by dihydrofolate reductase: folA.
  Folate => Tetrahydrofolate. Tetrahydrofolate + 2 NADP+ <=> Folate + 2 NADPH + 2 H+ (R00940, EC 1.5.1.3). Catalysed by dihydrofolate reductase: folA.
  Folate <=> Dihydrofolate. Dihydrofolate + NAD+ <=> Folate + NADH + H+ (R02235, EC 1.5.1.3). Catalysed by dihydrofolate reductase: folA.
  Folate <=> Dihydrofolate. Dihydrofolate + NADP+ <=> Folate + NADPH + H+ (R02236, EC 1.5.1.3). Catalysed by dihydrofolate reductase: folA.

[Other genes on the map]
  gcvP (XBW1_3871): Glycine dehydrogenase [decarboxylating] [K00281; EC 1.4.4.2]
  lpdA (XBW1_3889): Dihydrolipoyl dehydrogenase [K00382; EC 1.8.1.4]
  gcvH (XBW1_3872): Glycine cleavage system H protein [K02437]

[Compounds on the reference map, across all species]
Tetrahydrofolate; 5,10-Methylenetetrahydrofolate; 10-Formyltetrahydrofolate; Dihydrofolate; 5-Methyltetrahydrofolate; 5,10-Methenyltetrahydrofolate; Folate; 5-Formiminotetrahydrofolate; Folinic acid

[Modules complete in this genome]
  Tetrahydrofolate biosynthesis, GTP => THF (M00126)
  Cysteine biosynthesis, homocysteine + serine => cysteine (M00338)
  Betaine biosynthesis, choline => betaine (M00555)
  Glycine cleavage system (M00621)

[Related pathways]
  Folate biosynthesis
